Organism: Caenorhabditis elegans

Inferred computationally, by protein orthology, from the curated human pathway; names of forms and residue numbers follow that pathway's proteins.

Steps (the source gives no order):

1. Proteasomal cleavage of intracellular substrate (immunoproteasome catalyst)
antigenic substrate + H2O -> oligopeptide + oligopeptide fragment (3-7aa) + oligopeptide fragment (8-16aa)
Location: cytosol
Catalysed by: Immunoproteasome, endopeptidase activity (active unit: pbs-2, pbs-5, pbs-1)
Where:
  oligopeptide fragment (3-7aa) = oligopeptide
  oligopeptide fragment (8-16aa) = oligopeptide
  Immunoproteasome = complex of 20S immunoproteasome core particle, PA28-alpha-beta heteroheptamer
  20S immunoproteasome core particle = complex of 2 20S CP immunoproteasome inner ring, 2 20S CP outer ring
  20S CP immunoproteasome inner ring = complex of pbs-3, pbs-7, pbs-2, pbs-1, pbs-1, pbs-2, pbs-5
  20S CP outer ring = complex of Ghost homologue of PSMA3, pas-1, pas-5, pas-3, pas-6, pas-2, pas-4
  PA28-alpha-beta heteroheptamer = complex of 4 psme-3, 3 psme-3
PMID: 15224092, 25688236, 35858375, 24418325, 38326304, 35563886, 17039255, 37141766, 33262340, 19917696, 25033340, 38600324, 33531497, 38458995, 15908954, 30479383, 11350924, 16818754, 37352349, 27049119, 20351195, 29167449, 15944226, 35799704, 26636107, 22822185, 30061897, 23495936
Leads on, in another pathway, to: Trimming of N-ter extended precursor fragments by cytosolic aminopeptidases; Transport of Antigen peptide in to ER

2. Proteasomal cleavage of intracellular substrate (PA28-alpha-beta-20S proteasome catalyst)
antigenic substrate + H2O -> oligopeptide + oligopeptide fragment (3-7aa) + oligopeptide fragment (8-16aa)
Location: cytosol
Catalysed by: PA28-alpha-beta-20S proteasome, endopeptidase activity (active unit: pbs-5, pbs-1, pbs-2)
Where:
  PA28-alpha-beta-20S proteasome = complex of PA28-alpha-beta heteroheptamer, 20S core particle
  20S core particle = complex of 2 20S CP inner ring, 2 20S CP outer ring
  20S CP inner ring = complex of pbs-3, pbs-7, pbs-2, pbs-5, pbs-4, pbs-1, Ghost homologue of PSMB1
PMID: 37759726, 35858375, 38326304, 33531497, 32978409
Follows, from another pathway: Formation of the PA28-alpha-beta-20S proteasome
Leads on, in another pathway, to: Trimming of N-ter extended precursor fragments by cytosolic aminopeptidases; Transport of Antigen peptide in to ER

Members (13): pas-1, pas-2, pas-3, pas-4, pas-5, pas-6, pbs-1, pbs-2, pbs-3, pbs-4, pbs-5, pbs-7, psme-3

Name of the pathway: Antigen processing: Ub, ATP-independent proteasomal degradation
Reactome R-CEL-9912633; GO: proteasomal ubiquitin-independent protein catabolic process (GO:0010499)

Parent pathway: Class I MHC mediated antigen processing & presentation

PMID: 35858375, 35563886, 38326304, 32978409, 17039255, 33262340, 33498876, 25033340, 33531497, 30479383, 37759726, 38287148, 33729481, 37764516, 35159231, 37201526, 29636472, 27176742, 25912419, 37352349, 29167449, 27049119, 15571818, 22822185, 23495936, 35477760